Myo-inositol biosynthesis in Aspergillus turcosus

Class: Polyol metabolism. Proteins placed by automatic annotation (unreviewed entries).

Sub-pathway: myo-inositol from D-glucose 6-phosphate
Step 1 of 2: inositol-3-phosphate synthase (EC 5.5.1.4). Genes: CFD26_100284 (A0A3R7LT63)
  D-glucose 6-phosphate = 1D-myo-inositol 3-phosphate [RHEA:10716]
Step 2 of 2: inositol-phosphate phosphatase (EC 3.1.3.25). Genes: CFD26_102485 (A0A229YWE4)
  a myo-inositol phosphate + H2O = myo-inositol + phosphate [RHEA:24056]
